EMBL GEMs Holospora undulata HU1: Alternate Carbon Metabolism
Organism: Holospora undulata HU1
11 reactions and 4 genes.
The model file names no subsystems; reactions are grouped by the subsystem or pathway that their identifiers have in BiGG, VMH, KEGG or MetaCyc, so a group may be only a fragment of its pathway.

1. 2hh24dd hydratase (2HH24DDH1)
   H2O + 2-Hydroxyhepta-2-4-dienedioate => 2,4-Dihydroxyhept-2-enedioate  (cytosol)

2. 2,4-dihydroxyhept-2-ene-1,7-dioic acid aldolase (DHEDAA), EC 4.1.2.52
   2,4-Dihydroxyhept-2-enedioate => Pyruvate + Succinic semialdehyde  (cytosol)

3. 5-dehydro-D-gluconate reductase (5DGLCNR), EC 1.1.1.69
   5-Dehydro-D-gluconate + H+ + Nicotinamide adenine dinucleotide phosphate - reduced <=> D-Gluconate + Nicotinamide adenine dinucleotide phosphate  (cytosol)
   Genes: WP_006288326.1

4. Arabinose-5-phosphate isomerase (A5PISO), EC 5.3.1.13
   D-Ribulose 5-phosphate <=> D-Arabinose 5-phosphate  (cytosol)
   Genes: WP_006288517.1

5. L-fucose isomerase (ARABDI), EC 5.3.1.3
   D Arabinose <=> D-Ribulose  (cytosol)
   Genes: WP_006288136.1

6. Glycerol kinase (GLYK), EC 2.7.1.30
   ATP + Glycerol => ADP + Glycerol 3-phosphate + H+  (cytosol)

7. Glycerol-3-phosphate dehydrogenase (NADP) (G3PD2), EC 1.1.1.94
   Glycerol 3-phosphate + Nicotinamide adenine dinucleotide phosphate <=> Dihydroxyacetone phosphate + H+ + Nicotinamide adenine dinucleotide phosphate - reduced  (cytosol)
   Genes: WP_006299518.1

8. Hexokinase (D-fructose:ATP) (HEX7), EC 2.7.1.4
   ATP + D-Fructose => ADP + D-Fructose 6-phosphate + H+  (cytosol)

9. Phosphopentomutase (PPM), EC 5.4.2, 5.4.2.2, 5.4.2.7
   Alpha-D-Ribose 1-phosphate <=> Alpha-D-Ribose 5-phosphate  (cytosol)

10. Ribose 1-phosphokinase (R1PK)
   ATP + Alpha-D-Ribose 1-phosphate => ADP + H+ + D-Ribose 1,5-bisphosphate  (cytosol)

11. Ribose-1,5-bisphosphokinase (R15BPK), EC 2.7.4.23
   ATP + D-Ribose 1,5-bisphosphate => ADP + 5-Phospho-alpha-D-ribose 1-diphosphate  (cytosol)